# Cysteine and methionine metabolism - Flagellimonas marinaquae
KEGG pathway maqi00270
Organism: Flagellimonas marinaquae (Prokaryotes > Bacteria > Bacteroidota > Flagellimonas)
Projected from a reference pathway through KEGG orthologs, so not all of it need apply to this organism.
Class: Metabolism > Amino acid metabolism

Cysteine and methionine are sulfur-containing amino acids. Cysteine is synthesized from serine through different pathways in different organism groups. In bacteria and plants, cysteine is converted from serine (via acetylserine) by transfer of hydrogen sulfide. In animals, methionine-derived homocysteine is used as sulfur source and its condensation product with serine (cystathionine) is converted to cysteine. Cysteine is metabolized to pyruvate in multiple routes. Methionine is an essential amino acid, which animals cannot synthesize. In bacteria and plants, methionine is synthesized from aspartate. S-Adenosylmethionine (SAM), synthesized from methionine and ATP, is a methyl group donor in many important transfer reactions including DNA methylation for regulation of gene expression. SAM may also be used to regenerate methionine in the methionine salvage pathway.

Methionine degradation (module M00035, complete in this genome)
(1) L-Methionine => S-Adenosyl-L-methionine. Orthophosphate + Diphosphate + S-Adenosyl-L-methionine <=> ATP + L-Methionine + H2O (R00177, EC 2.5.1.6). Catalysed by S-adenosylmethionine synthetase: metK (LDL77_12365).
(2) S-Adenosyl-L-methionine => S-Adenosyl-L-homocysteine. S-Adenosyl-L-methionine + DNA cytosine <=> S-Adenosyl-L-homocysteine + 5-Methylcytosine in DNA (R04858, EC 2.1.1.37). Catalysed by DNA (cytosine-5)-methyltransferase 1: LDL77_08760, dcm (LDL77_08845).
(3) S-Adenosyl-L-homocysteine => L-Homocysteine. S-Adenosyl-L-homocysteine + H2O <=> Adenosine + L-Homocysteine (R00192, EC 3.13.2.1). Catalysed by adenosylhomocysteinase: ahcY (LDL77_07200).
(4) L-Serine + L-Homocysteine => L-Cystathionine. L-Serine + L-Homocysteine <=> L-Cystathionine + H2O (R01290, EC 4.2.1.22). Catalysed by cystathionine beta-synthase: LDL77_17610.

Methionine biosynthesis, aspartate => homoserine => methionine (module M00017, partly present)
(1) L-Aspartate => 4-Phospho-L-aspartate. ATP + L-Aspartate <=> ADP + 4-Phospho-L-aspartate (R00480, EC 2.7.2.4). Catalysed by aspartate kinase: LDL77_10600; bifunctional aspartokinase / homoserine dehydrogenase 1: thrA (LDL77_12380), thrA (LDL77_15345).
(2) 4-Phospho-L-aspartate => L-Aspartate 4-semialdehyde. L-Aspartate 4-semialdehyde + Orthophosphate + NADP+ <=> 4-Phospho-L-aspartate + NADPH + H+ (R02291, EC 1.2.1.11). Catalysed by aspartate-semialdehyde dehydrogenase: LDL77_08100.
(3) L-Aspartate 4-semialdehyde <=> L-Homoserine. L-Homoserine + NAD+ <=> L-Aspartate 4-semialdehyde + NADH + H+ (R01773, EC 1.1.1.3). Catalysed by bifunctional aspartokinase / homoserine dehydrogenase 1: thrA. Alternatively: L-Homoserine + NADP+ <=> L-Aspartate 4-semialdehyde + NADPH + H+ (R01775, EC 1.1.1.3). Catalysed by bifunctional aspartokinase / homoserine dehydrogenase 1: thrA.
(4) L-Homoserine <=> O-Succinyl-L-homoserine. Reaction R01777. No gene is listed for this step.
(5) O-Succinyl-L-homoserine => L-Cystathionine. Reaction R03260. No gene is listed for this step.
(6) From the product of step 3: L-Homoserine => O-Phospho-L-homoserine. ATP + L-Homoserine <=> ADP + O-Phospho-L-homoserine (R01771, EC 2.7.1.39). Catalysed by homoserine kinase: LDL77_15340.
(7) O-Phospho-L-homoserine => L-Cystathionine. Reaction R13363. No gene is listed for this step.
(8) L-Cystathionine => L-Homocysteine. L-Cystathionine + H2O <=> L-Homocysteine + Ammonia + Pyruvate (R01286, EC 4.4.1.13). Catalysed by cysteine-S-conjugate beta-lyase: LDL77_17425.
(9) L-Homocysteine => L-Methionine. 5-Methyltetrahydrofolate + L-Homocysteine <=> Tetrahydrofolate + L-Methionine (R00946, EC 2.1.1.13). Catalysed by 5-methyltetrahydrofolate--homocysteine methyltransferase: metH (LDL77_12445), LDL77_12440. Alternatively: 5-Methyltetrahydropteroyltri-L-glutamate + L-Homocysteine <=> Tetrahydropteroyltri-L-glutamate + L-Methionine (R04405, EC 2.1.1.14). Catalysed by 5-methyltetrahydropteroyltriglutamate--homocysteine methyltransferase: metE (LDL77_01060).

Further reactions
L-Cystathionine <=> L-Cysteine. L-Cystathionine + H2O <=> L-Cysteine + Ammonia + 2-Oxobutanoate (R01001, EC 4.4.1.1). Catalysed by cystathionine gamma-lyase: LDL77_07600.
L-Serine <=> O-Acetyl-L-serine. L-Serine + Acetyl-CoA <=> O-Acetyl-L-serine + CoA (R00586, EC 2.3.1.30). Catalysed by serine O-acetyltransferase: LDL77_18175.
L-Methionine => Methanethiol. L-Methionine + H2O <=> Methanethiol + Ammonia + 2-Oxobutanoate (R00654, EC 4.4.1.11). Catalysed by methionine-gamma-lyase: LDL77_18950.
Methanethiol => L-Methionine. O-Acetyl-L-homoserine + Methanethiol <=> L-Methionine + Acetate (R00651, EC 2.5.1.49). Catalysed by O-acetylhomoserine (thiol)-lyase: LDL77_12375.
O-Acetyl-L-homoserine => L-Homocysteine. O-Acetyl-L-homoserine + Hydrogen sulfide <=> L-Homocysteine + Acetate (R01287, EC 2.5.1.49). Catalysed by O-acetylhomoserine (thiol)-lyase: LDL77_12375.
O-Acetyl-L-homoserine => L-Homocysteine. O-Acetyl-L-homoserine + Thiosulfate + Thioredoxin + H+ <=> L-Homocysteine + Sulfite + Thioredoxin disulfide + Acetate (R02026). Catalysed by O-acetylhomoserine (thiol)-lyase: LDL77_12375.
2-Oxobutanoate <=> (S)-2-Aminobutanoate. (S)-2-Aminobutanoate + 2-Oxoglutarate <=> 2-Oxobutanoate + L-Glutamate (R10991, EC 2.6.1.42). Catalysed by branched-chain amino acid aminotransferase: LDL77_03770, LDL77_17300.
O-Succinyl-L-homoserine => L-Homocysteine. O-Succinyl-L-homoserine + Hydrogen sulfide <=> L-Homocysteine + Succinate (R01288, EC 2.5.1.-). Catalysed by O-succinylhomoserine sulfhydrylase: LDL77_12385.
L-Cysteine <=> Pyruvate. L-Cysteine + H2O <=> Hydrogen sulfide + Pyruvate + Ammonia (R00782, EC 4.4.1.1, 4.4.1.13). Catalysed by cystathionine gamma-lyase: LDL77_07600; cysteine-S-conjugate beta-lyase: LDL77_17425.
3-Sulfino-L-alanine => 3-Sulfinylpyruvate. 3-Sulfino-L-alanine + 2-Oxoglutarate <=> 3-Sulfinylpyruvate + L-Glutamate (R02619, EC 2.6.1.1). Catalysed by aspartate aminotransferase: LDL77_12840, LDL77_13135.
L-Cysteine <=> Mercaptopyruvate. L-Cysteine + 2-Oxoglutarate <=> Mercaptopyruvate + Glutamate (R00896, EC 2.6.1.1). Catalysed by aspartate aminotransferase: LDL77_12840, LDL77_13135.
L-Cysteate <=> 3-Sulfopyruvate. L-Cysteate + 2-Oxoglutarate <=> 3-Sulfopyruvate + L-Glutamate (R02433, EC 2.6.1.1). Catalysed by aspartate aminotransferase: LDL77_12840, LDL77_13135.
L-Cystine => Thiocysteine. L-Cystine + H2O <=> Pyruvate + Ammonia + Thiocysteine (R02408, EC 4.4.1.1, 4.4.1.13). Catalysed by cystathionine gamma-lyase: LDL77_07600; cysteine-S-conjugate beta-lyase: LDL77_17425.
L-Serine => Dehydroalanine. L-Serine <=> Dehydroalanine + H2O (R00590, EC 4.3.1.17). Catalysed by L-serine dehydratase: LDL77_19475.
O-Phospho-L-serine <=> 3-Phosphonooxypyruvate. O-Phospho-L-serine + 2-Oxoglutarate <=> 3-Phosphonooxypyruvate + L-Glutamate (R04173, EC 2.6.1.52). Catalysed by phosphoserine aminotransferase: serC (LDL77_17910).
3-Phosphonooxypyruvate <=> 3-Phospho-D-glycerate. 3-Phospho-D-glycerate + NAD+ <=> 3-Phosphonooxypyruvate + NADH + H+ (R01513, EC 1.1.1.95). Catalysed by D-3-phosphoglycerate dehydrogenase / 2-oxoglutarate reductase: serA (LDL77_00175), LDL77_10635, LDL77_17905.
1-Aminocyclopropane-1-carboxylate => 2-Oxobutanoate. 1-Aminocyclopropane-1-carboxylate + H2O <=> 2-Oxobutanoate + Ammonia (R00997, EC 3.5.99.7). Catalysed by 1-aminocyclopropane-1-carboxylate deaminase: LDL77_05835.
O-Acetyl-L-serine => S-Sulfo-L-cysteine. O-Acetyl-L-serine + Thiosulfate <=> S-Sulfo-L-cysteine + Acetate (R03132, EC 2.5.1.144). Catalysed by S-sulfo-L-cysteine synthase (O-acetyl-L-serine-dependent): cysM (LDL77_18170).
L-Methionine S-oxide => L-Methionine. L-Methionine + Thioredoxin disulfide + H2O <=> L-Methionine S-oxide + Thioredoxin (R02025, EC 1.8.4.14). Catalysed by L-methionine (R)-S-oxide reductase: LDL77_06225.
(2R)-3-Sulfolactate <=> 3-Sulfopyruvate. (2R)-3-Sulfolactate + NAD+ <=> 3-Sulfopyruvate + NADH + H+ (R07136, EC 1.1.1.37). Catalysed by malate dehydrogenase: mdh (LDL77_04185).

Compounds on the reference map, across all species
S-Adenosyl-L-methionine; S-Adenosyl-L-homocysteine; Pyruvate; L-Alanine; L-Aspartate; Glutathione; Sulfate; L-Serine; L-Methionine; Sulfite; L-Cysteine; 2-Oxobutanoate; L-Homocysteine; 5'-Methylthioadenosine; 3-Phospho-D-glycerate; L-Homoserine; Hydrogen sulfide; Methanethiol; L-Aspartate 4-semialdehyde; L-Cystine; L-Cysteate; 3-Sulfino-L-alanine; D-Cysteine; Mercaptopyruvate; O-Acetyl-L-serine; O-Phospho-L-serine; O-Acetyl-L-homoserine; O-Succinyl-L-homoserine; S-Adenosylmethioninamine; 4-Methylthio-2-oxobutanoic acid; 1-Aminocyclopropane-1-carboxylate; L-Homocystine; Thiocysteine; Dehydroalanine; L-Cystathionine; (S)-2-Aminobutanoate; L-Methionine S-oxide; 4-Phospho-L-aspartate; 5-Methylthio-D-ribose; N-Formylmethionine; 3-Phosphonooxypyruvate; S-Inosyl-L-homocysteine; S-Ribosyl-L-homocysteine; S-Methyl-5-thio-D-ribose 1-phosphate; S-Methyl-5-thio-D-ribulose 1-phosphate; Nicotianamine; Aminoacyl-L-methionine; S-Glutathionyl-L-cysteine; 3-Sulfinylpyruvate; 3-Sulfopyruvate; 3-Mercaptolactate; S-Sulfo-L-cysteine; Ethylene; 3-(Methylthio)propanoate; Sulfur dioxide; 1-Deoxy-D-xylulose 5-phosphate; HSO3-; (S)-3-Sulfolactate; (2R)-3-Sulfolactate; 1,2-Dihydroxy-5-(methylthio)pent-1-en-3-one; 2,3-Diketo-5-methylthiopentyl-1-phosphate; 2-Hydroxy-3-keto-5-methylthiopentenyl-1-phosphate; N-Acyl-L-homoserine lactone; 5'-S-Methyl-5'-thioinosine; gamma-L-Glutamyl-L-2-aminobutyrate; Ophthalmate; S-Methyl-1-thio-D-xylulose 5-phosphate

Modules complete in this genome
Methionine degradation (M00035)
Cysteine biosynthesis, homocysteine + serine => cysteine (M00338)

Related pathways
Glycolysis / Gluconeogenesis; Alanine, aspartate and glutamate metabolism; Glycine, serine and threonine metabolism; Valine, leucine and isoleucine biosynthesis; Taurine and hypotaurine metabolism; Glutathione metabolism; Pyruvate metabolism; Propanoate metabolism; Pantothenate and CoA biosynthesis; Terpenoid backbone biosynthesis; Sulfur metabolism
